Organism: Methylotenera versatilis 301. Proteins placed by automatic annotation (unreviewed entries).

Sub-pathway: CoA from (R)-pantothenate
Step 1 of 5: pantothenate kinase (EC 2.7.1.33). Genes: coaX (M301_1881, D7DJL8)
  (R)-pantothenate + ATP = (R)-4'-phosphopantothenate + ADP + H(+) [RHEA:16373]
Step 3 of 5: phosphopantothenoylcysteine decarboxylase (EC 4.1.1.36); phosphopantothenate--cysteine ligase (CTP) (EC 6.3.2.5). Genes: coaBC (M301_0370, D7DLS3)
  N-[(R)-4-phosphopantothenoyl]-L-cysteine + H(+) = (R)-4'-phosphopantetheine + CO2 [RHEA:16793]
  (R)-4'-phosphopantothenate + L-cysteine + CTP = N-[(R)-4-phosphopantothenoyl]-L-cysteine + CMP + diphosphate + H(+) [RHEA:19397]
Step 4 of 5: pantetheine-phosphate adenylyltransferase (EC 2.7.7.3). Genes: coaD (M301_2039, D7DKG5)
  (R)-4'-phosphopantetheine + ATP + H(+) = 3'-dephospho-CoA + diphosphate [RHEA:19801]
Step 5 of 5: dephospho-CoA kinase (EC 2.7.1.24). Genes: coaE (M301_0526, D7DMX1)
  3'-dephospho-CoA + ATP = ADP + CoA + H(+) [RHEA:18245]

Pathway: coenzyme A biosynthesis (cofactor biosynthesis) in Methylotenera versatilis 301.
